# Starch and sucrose metabolism - Natronosporangium hydrolyticum
KEGG pathway nhy00500
Organism: Natronosporangium hydrolyticum (Prokaryotes > Bacteria > Actinomycetota > Natronosporangium)
The steps and any description are KEGG's general ones. This genome's genes are matched to them by orthology.
Class: Metabolism > Carbohydrate metabolism

Reactions
Amylose <=> Starch (R02110, EC 2.4.1.18). Catalysed by 1,4-alpha-glucan branching enzyme: glgB (JQS43_10210).
D-Glucose 1-phosphate => UDP-glucose. UTP + D-Glucose 1-phosphate <=> Diphosphate + UDP-glucose (R00289, EC 2.7.7.9). Catalysed by UTP--glucose-1-phosphate uridylyltransferase: JQS43_21330.
D-Glucose => D-Glucose 6-phosphate. ATP + D-Glucose <=> ADP + D-Glucose 6-phosphate (R00299, EC 2.7.1.2). Catalysed by glucokinase: JQS43_19295, JQS43_07955, JQS43_10370.
alpha,alpha-Trehalose => D-Glucose + beta-D-Glucose 1-phosphate. alpha,alpha-Trehalose + Orthophosphate <=> D-Glucose + beta-D-Glucose 1-phosphate (R02727, EC 2.4.1.64). Catalysed by alpha,alpha-trehalose phosphorylase: JQS43_03785.
D-Glucose 6-phosphate <=> D-Fructose 6-phosphate (R00771, EC 5.3.1.9). Catalysed by glucose-6-phosphate isomerase: JQS43_14730.
UDP-glucose + D-Glucose 6-phosphate => alpha,alpha'-Trehalose 6-phosphate. UDP-glucose + alpha-D-Glucose 6-phosphate <=> UDP + alpha,alpha'-Trehalose 6-phosphate (R02737, EC 2.4.1.15). Catalysed by trehalose 6-phosphate synthase: JQS43_19170.
alpha,alpha'-Trehalose 6-phosphate => alpha,alpha-Trehalose. alpha,alpha'-Trehalose 6-phosphate + H2O <=> alpha,alpha-Trehalose + Orthophosphate (R02778, EC 3.1.3.12). Catalysed by trehalose 6-phosphate phosphatase: JQS43_11235.
alpha-Maltose 1-phosphate => Amylose. alpha-Maltose 1-phosphate + Amylose(n) <=> Orthophosphate + Amylose(n+2) (R09994, EC 2.4.99.16). Catalysed by starch synthase (maltosyl-transferring): JQS43_10195.
Cellulose => Cellobiose. Cellulose + H2O <=> Cellulose + Cellobiose (R02886, EC 3.2.1.91). Catalysed by cellulose 1,4-beta-cellobiosidase: JQS43_18535, JQS43_02255.
Cellobiose => D-Glucose. Cellobiose + H2O <=> 2 D-Glucose (R00306, EC 3.2.1.21). Catalysed by beta-glucosidase: JQS43_14380, JQS43_14445, JQS43_09015; beta-glucosidase: JQS43_14450, JQS43_23980, JQS43_03000.
Cellobiose => D-Glucose 1-phosphate + D-Glucose. Cellobiose + Orthophosphate <=> D-Glucose 1-phosphate + D-Glucose (R00952, EC 2.4.1.20). Catalysed by cellobiose phosphorylase: JQS43_09925.
Cellulose => Cellodextrin. Cellulose + H2O <=> Cellulose + Cellodextrin (R11307, EC 3.2.1.4). Catalysed by endoglucanase: JQS43_20555, JQS43_24725, JQS43_10115, JQS43_10870.
Cellodextrin => Cellobiose + D-Glucose. Cellodextrin + (n-2) H2O <=> (n-2) D-Glucose + Cellobiose (R02887, EC 3.2.1.21). Catalysed by beta-glucosidase: JQS43_14380, JQS43_14445, JQS43_09015; beta-glucosidase: JQS43_14450, JQS43_23980, JQS43_03000.
Cellodextrin <=> Cellobiose (R11308, EC 3.2.1.4, 3.2.1.91). Catalysed by endoglucanase: JQS43_20555, JQS43_24725, JQS43_10115, JQS43_10870; cellulose 1,4-beta-cellobiosidase: JQS43_18535, JQS43_02255.
Starch <=> Dextrin + Maltose (R02112, EC 3.2.1.1). Catalysed by alpha-amylase: JQS43_14760; maltose alpha-D-glucosyltransferase / alpha-amylase: treS (JQS43_10200).
Maltose => D-Glucose. Maltose + H2O <=> 2 D-Glucose (R00028, EC 3.2.1.20). Catalysed by alpha-glucosidase: JQS43_03635, JQS43_03665.
Maltose <=> alpha,alpha-Trehalose (R01557, EC 5.4.99.16). Catalysed by maltose alpha-D-glucosyltransferase / alpha-amylase: treS.
Maltose => alpha-Maltose 1-phosphate. ATP + Maltose <=> ADP + alpha-Maltose 1-phosphate (R09945, EC 2.7.1.175). Catalysed by maltokinase: JQS43_10205.
Maltodextrin => Maltose. Maltodextrin + H2O <=> Maltose (R11262, EC 3.2.1.1). Catalysed by alpha-amylase: JQS43_14760; maltose alpha-D-glucosyltransferase / alpha-amylase: treS.
Sucrose => D-Glucose + D-Fructose. Sucrose + H2O <=> D-Fructose + D-Glucose (R00801, EC 3.2.1.20, 3.2.1.26). Catalysed by alpha-glucosidase: JQS43_03635, JQS43_03665; beta-fructofuranosidase: JQS43_16010.
D-Fructose => D-Fructose 6-phosphate. ATP + D-Fructose <=> ADP + D-Fructose 6-phosphate (R00760, EC 2.7.1.4). Catalysed by fructokinase: JQS43_16180.
Sucrose 6-phosphate => D-Fructose + D-Glucose 6-phosphate. Sucrose 6-phosphate + H2O <=> D-Fructose + D-Glucose 6-phosphate (R03921, EC 3.2.1.26). Catalysed by beta-fructofuranosidase: JQS43_16010.
beta-D-Glucoside => D-Glucose. beta-D-Glucoside + H2O <=> D-Glucose + ROH (R03527, EC 3.2.1.21). Catalysed by beta-glucosidase: JQS43_14380, JQS43_14445, JQS43_09015; beta-glucosidase: JQS43_14450, JQS43_23980, JQS43_03000.

Compounds on the reference map, across all species
UDP-glucose; D-Glucose; D-Fructose 6-phosphate; Sucrose; D-Glucose 6-phosphate; D-Fructose; D-Glucose 1-phosphate; Cellobiose; Maltose; Isomaltose; Starch; Dextran; GDP-glucose; ADP-glucose; CDP-glucose; beta-D-Glucose 1-phosphate; alpha,alpha'-Trehalose 6-phosphate; Amylose; Dextrin; Cellulose; beta-D-Glucoside; 1,3-beta-D-Glucan; Cyclomaltodextrin; alpha,alpha-Trehalose; alpha-D-Glucose 1,6-bisphosphate; Levanbiose; Cellodextrin; Maltodextrin; Sucrose 6'-phosphate; Maltose 6'-phosphate; (2,1-beta-D-Fructosyl)n; 6-Phospho-beta-D-glucosyl-(1,4)-D-glucose; 3-Ketosucrose; Levan; 1-alpha-D-[(1->4)-alpha-D-Glucosyl](n-1)-alpha-D-glucopyranoside; Sucrose 6-phosphate; alpha-Maltose 1-phosphate

Related pathways
Glycolysis / Gluconeogenesis; Mycolic acid biosynthesis; Amino sugar and nucleotide sugar metabolism
